Xylan degradation in Mycena indigotica

Class: Glycan degradation. Proteins placed by automatic annotation (unreviewed entries).

Other members. Genes: MIND_00968700 (A0A8H6SEA3), MIND_00525700 (A0A8H6SZT0), MIND_00224900 (A0A8H6T4V1), MIND_00062600 (A0A8H6TEY4), MIND_01354400 (A0A8H6VRY1), MIND_00873900 (A0A8H6VZ98)
